L-histidine biosynthesis in Larkinella punicea

Class: Amino-acid biosynthesis. Proteins placed by automatic annotation (unreviewed entries).

Sub-pathway: L-histidine from 5-phospho-alpha-D-ribose 1-diphosphate
Step 1 of 9: ATP phosphoribosyltransferase (EC 2.4.2.17). Genes: hisG (DUE52_03705, A0A368JTN0)
  1-(5-phospho-beta-D-ribosyl)-ATP + diphosphate = 5-phospho-alpha-D-ribose 1-diphosphate + ATP [RHEA:18473]
Step 3 of 9: phosphoribosyl-AMP cyclohydrolase (EC 3.5.4.19); phosphoribosyl-ATP diphosphatase (EC 3.6.1.31). Genes: hisI (DUE52_19740, A0A368JJW9)
  1-(5-phospho-beta-D-ribosyl)-5'-AMP + H2O = 1-(5-phospho-beta-D-ribosyl)-5-[(5-phospho-beta-D-ribosylamino)methylideneamino]imidazole-4-carboxamide [RHEA:20049]
  1-(5-phospho-beta-D-ribosyl)-ATP + H2O = 1-(5-phospho-beta-D-ribosyl)-5'-AMP + diphosphate + H(+) [RHEA:22828]
Step 4 of 9: 1-(5-phosphoribosyl)-5-[(5-phosphoribosylamino)methylideneamino]imidazole-4-carboxamide isomerase (EC 5.3.1.16). Genes: hisA (DUE52_19750, A0A368JKA1)
  1-(5-phospho-beta-D-ribosyl)-5-[(5-phospho-beta-D-ribosylamino)methylideneamino]imidazole-4-carboxamide = 5-[(5-phospho-1-deoxy-D-ribulos-1-ylimino)methylamino]-1-(5-phospho-beta-D-ribosyl)imidazole-4-carboxamide [RHEA:15469]
Step 5 of 9: imidazole glycerol-phosphate synthase (EC 4.3.2.10). Genes: DUE52_21140 (A0A368JNA1), hisF (DUE52_19745, A0A368JP56)
  5-[(5-phospho-1-deoxy-D-ribulos-1-ylimino)methylamino]-1-(5-phospho-beta-D-ribosyl)imidazole-4-carboxamide + L-glutamine = D-erythro-1-(imidazol-4-yl)glycerol 3-phosphate + 5-amino-1-(5-phospho-beta-D-ribosyl)imidazole-4-carboxamide + L-glutamate + H(+) [RHEA:24793]
Step 5 of 9: imidazole glycerol-phosphate synthase (EC 4.3.2.10); glutaminase (EC 3.5.1.2). Genes: hisH (DUE52_21145, A0A368JJB2), hisH (DUE52_19755, A0A368JMZ8)
  5-[(5-phospho-1-deoxy-D-ribulos-1-ylimino)methylamino]-1-(5-phospho-beta-D-ribosyl)imidazole-4-carboxamide + L-glutamine = D-erythro-1-(imidazol-4-yl)glycerol 3-phosphate + 5-amino-1-(5-phospho-beta-D-ribosyl)imidazole-4-carboxamide + L-glutamate + H(+) [RHEA:24793]
  L-glutamine + H2O = L-glutamate + NH4(+) [RHEA:15889]
Step 6 of 9: imidazoleglycerol-phosphate dehydratase (EC 4.2.1.19); histidinol-phosphatase (EC 3.1.3.15). Genes: hisB (DUE52_29085, A0A368JFJ2)
  D-erythro-1-(imidazol-4-yl)glycerol 3-phosphate = 3-(imidazol-4-yl)-2-oxopropyl phosphate + H2O [RHEA:11040]
  L-histidinol phosphate + H2O = L-histidinol + phosphate [RHEA:14465]
Step 7 of 9: histidinol-phosphate transaminase (EC 2.6.1.9). Genes: hisC (DUE52_03695, A0A368JST0)
  L-histidinol phosphate + 2-oxoglutarate = 3-(imidazol-4-yl)-2-oxopropyl phosphate + L-glutamate [RHEA:23744]
Step 9 of 9: histidinol dehydrogenase (EC 1.1.1.23). Genes: hisD (DUE52_03700, A0A368JSU0)
  L-histidinol + 2 NAD(+) + H2O = L-histidine + 2 NADH + 3 H(+) [RHEA:20641]
